One subsystem of Gut microbiome atlas model msp_1421, a genome-scale metabolic model of unclassified Holdemanella (metagenomic species pangenome msp_1421): 4 reactions.
The model file names no subsystems; reactions are grouped by the subsystem or pathway that their identifiers have in BiGG, VMH, KEGG or MetaCyc, so a group may be only a fragment of its pathway.

reaction | equation | compartment | EC | gene rule | PMID
ATP:pyruvate,orthophosphate phosphotransferase | PPi + AMP + Phosphoenolpyruvate → ATP + Phosphate + Pyruvate + H+ | cytosol | 2.7.9.1 | - | -
Acetyl-CoA:formate C-acetyltransferase | CoA + Pyruvate → Acetyl-CoA + Formate | cytosol | 2.3.1.54 | - | -
(S)-Malate:NADP+ oxidoreductase(oxaloacetate-decarboxylating) | NADP + L-Malate ⇌ NADPH + CO2 + Pyruvate | cytosol | 1.1.1.38, 1.1.1.39, 1.1.1.40, 4.1.1.3 | - | -
S-(2-Hydroxyacyl)glutathione hydrolase | H2O + (R)-S-Lactoylglutathione → GSH + H+ + D-Lactate | cytosol | 3.1.2.6 | - | -

Subsystem: Pyruvate metabolism